GMP biosynthesis in Tolypocladium ophioglossoides CBS 100239

Class: Purine metabolism. Proteins placed by automatic annotation (unreviewed entries).

Sub-pathway: GMP from XMP (L-Gln route)
Step 1 of 1: GMP synthase (glutamine-hydrolyzing) (EC 6.3.5.2). Genes: TOPH_08531 (A0A0L0MYJ3)
  XMP + L-glutamine + ATP + H2O = GMP + L-glutamate + AMP + diphosphate + 2 H(+) [RHEA:11680]
